Protoheme biosynthesis in Ulvibacter litoralis

Class: Porphyrin-containing compound metabolism. Proteins placed by automatic annotation (unreviewed entries).

Sub-pathway: protoheme from protoporphyrin-IX
Step 1 of 1: protoporphyrin ferrochelatase (EC 4.98.1.1); coproporphyrin ferrochelatase (EC 4.99.1.9). Genes: hemH (SAMN05421855_101746, A0A1G7D5Q4)
  heme b + 2 H(+) = protoporphyrin IX + Fe(2+) [RHEA:22584]
  Fe-coproporphyrin III + 2 H(+) = coproporphyrin III + Fe(2+) [RHEA:49572]
